EMBL GEMs Carnobacterium pleistocenium FTR1: Folate biosynthesis
Organism: Carnobacterium pleistocenium FTR1
3 reactions.
The model file names no subsystems; reactions are grouped by the subsystem or pathway that their identifiers have in BiGG, VMH, KEGG or MetaCyc, so a group may be only a fragment of its pathway.

1. Dihydroneopterin aldolase (DHNPA_1)
   Dihydroneopterin => Glycolaldehyde + 2 Amino 4 hydroxy 6 hydroxymethyl 7 8 dihydropteridine  (cytosol)

2. Dihydropteroate synthase (DHPS)
   4-Aminobenzoate + 2 Amino 4 hydroxy 6 hydroxymethyl 7 8 dihydropteridine => Dihydropteroate + H2O  (cytosol)

3. PABB, EC 2.6.1.85
   Chorismate + Ammonium => 4-amino-4-deoxychorismate + H2O  (cytosol)